Organism: Streptococcus pneumoniae TIGR4 ATCC BAA-334, genome GCF_000006885.1 (Bacilli); 9 of 10 orthologous groups of one pathway present.

- PyrB, Asparta (COG0540; Hte carbamoyltransferase, catalytic subunit): SP_RS06260 (WP_001293838.1, 307 aa)
- AllB, Dihydroorotase (COG0044; EC 3.5.2.3): SP_RS05755 (WP_000924508.1, 422 aa)
  (S)-dihydroorotate + H2O = N-carbamoyl-L-aspartate + H(+)
- PyrD, Dihydroorotate dehydrogenase (COG0167; EC 1.3.5.2): SP_RS03730 (WP_000255160.1, 311 aa), SP_RS04780 (WP_000210693.1, 312 aa)
  (S)-dihydroorotate + a quinone = orotate + a quinol
- PyrE, Orotate phosphoribosyltransferase (COG0461; EC 2.4.2.10): SP_RS03430 (WP_000170915.1, 210 aa)
  orotidine 5'-phosphate + diphosphate = orotate + 5-phospho-alpha-D-ribose 1-diphosphate
- PyrF, Orotidine-5'-phosphate decarboxylase (COG0284; EC 4.1.1.23): SP_RS03425 (WP_001206711.1, 233 aa)
  orotidine 5'-phosphate + H(+) = UMP + CO2
- Adk, Adenylate kinase (COG0563; EC 2.7.4.3): SP_RS01115 (WP_001050436.1, 212 aa), SP_RS04095 (WP_000684223.1, 174 aa)
  AMP + ATP = 2 ADP
- PyrH, Uridylate kinase (COG0528; EC 2.7.4.22): SP_RS04670 (WP_000002996.1, 245 aa)
  UMP + ATP = UDP + ADP
- Ndk, Nucleoside diphosphate kinase (COG0105; EC 2.7.4.6): SP_RS09845 (WP_000438289.1, 137 aa)
  (1) a ribonucleoside 5'-diphosphate + ATP = a ribonucleoside 5'-triphosphate + ADP. (2) a 2'-deoxyribonucleoside 5'-diphosphate + ATP = a 2'-deoxyribonucleoside 5'-triphosphate + ADP
- PyrG, CTP synthase (UTP-ammonia lyase) (COG0504; EC 6.3.4.2): SP_RS02435 (WP_000105241.1, 535 aa)
  UTP + L-glutamine + ATP + H2O = CTP + L-glutamate + ADP + phosphate + 2 H(+)
Not found in this genome: PyrC (COG0418)

Pathway or system: Pyrimidine biosynthesis.
